LPS lipid A biosynthesis in Colwellia ponticola

Class: Bacterial outer membrane biogenesis. Proteins placed by automatic annotation (unreviewed entries).

Member: glucosamine-1-phosphate N-acetyltransferase (EC 2.3.1.157); UDP-N-acetylglucosamine diphosphorylase (EC 2.7.7.23). Genes: glmU (FCS21_09495, A0A8H2JLT5)
  alpha-D-glucosamine 1-phosphate + acetyl-CoA = N-acetyl-alpha-D-glucosamine 1-phosphate + CoA + H(+) [RHEA:13725]
  N-acetyl-alpha-D-glucosamine 1-phosphate + UTP + H(+) = UDP-N-acetyl-alpha-D-glucosamine + diphosphate [RHEA:13509]
Member: UDP-3-O-(3-hydroxymyristoyl)glucosamine N-acyltransferase (EC 2.3.1.191). Genes: lpxD (FCS21_10405, A0A8H2JML2)
  a UDP-3-O-[(3R)-3-hydroxyacyl]-alpha-D-glucosamine + a (3R)-hydroxyacyl-[ACP] = a UDP-2-N,3-O-bis[(3R)-3-hydroxyacyl]-alpha-D-glucosamine + holo-[ACP] + H(+) [RHEA:53836]
Member: lipid-A-disaccharide synthase (EC 2.4.1.182). Genes: lpxB (FCS21_10390, A0A8H2PMB9)
  a lipid X + a UDP-2-N,3-O-bis[(3R)-3-hydroxyacyl]-alpha-D-glucosamine = a lipid A disaccharide + UDP + H(+) [RHEA:67828]
